# Selenocompound metabolism - Candidatus Planktophila dulcis
KEGG pathway plak00450
Organism: Candidatus Planktophila dulcis (Prokaryotes > Bacteria > Actinomycetota > Planktophila)
Derived from the reference map by orthology, which does not show that the pathway is active here.
Class: Metabolism > Metabolism of other amino acids

Reactions
  L-Selenocysteine => L-Alanine + Hydrogen selenide. L-Selenocysteine + Reduced acceptor <=> Hydrogen selenide + L-Alanine + Acceptor (R03599, EC 4.4.1.16). Catalysed by cysteine desulfurase / selenocysteine lyase: A1s21155_03120.
  L-Selenocysteine => L-Selenocystathionine. O-Phosphorylhomoserine + L-Selenocysteine <=> L-Selenocystathionine + Orthophosphate (R04944, EC 2.5.1.48). Catalysed by cystathionine gamma-synthase: A1s21155_04955.
  L-Selenocystathionine => Selenohomocysteine. L-Selenocystathionine + H2O <=> Selenohomocysteine + Ammonia + Pyruvate (R04941, EC 4.4.1.13). Catalysed by cysteine-S-conjugate beta-lyase: A1s21155_04960.
  Selenohomocysteine => L-Selenomethionine. Selenohomocysteine + 5-Methyltetrahydropteroyltri-L-glutamate <=> L-Selenomethionine + Tetrahydropteroyltri-L-glutamate (R09365, EC 2.1.1.13). Catalysed by 5-methyltetrahydrofolate--homocysteine methyltransferase: A1s21155_03405.
  L-Selenomethionine => Selenomethionyl-tRNA(Met). ATP + L-Selenomethionine + tRNA(Met) <=> AMP + Diphosphate + Selenomethionyl-tRNA(Met) (R04773, EC 6.1.1.10). Catalysed by methionyl-tRNA synthetase: A1s21155_00615.
  L-Selenocysteine => L-Selenocystathionine. O-Succinyl-L-homoserine + L-Selenocysteine <=> L-Selenocystathionine + Succinate (R04946, EC 2.5.1.48). Catalysed by cystathionine gamma-synthase: A1s21155_04955.
  Selenite => Hydrogen selenide. Hydrogen selenide + 3 NADP+ + 3 H2O <=> Selenite + 3 NADPH + 5 H+ (R03596, EC 1.8.1.9). Catalysed by thioredoxin reductase (NADPH): A1s21155_06980.
  Methylselenic acid => Methaneselenol. 2 NADPH + 2 H+ + Methylselenic acid <=> 2 NADP+ + 2 H2O + Methaneselenol (R09372, EC 1.8.1.9). Catalysed by thioredoxin reductase (NADPH): A1s21155_06980.
